FMN biosynthesis in Caballeronia novacaledonica

Class: Cofactor biosynthesis. Proteins placed by automatic annotation (unreviewed entries).

Sub-pathway: FMN from riboflavin (ATP route)
Step 1 of 1: riboflavin kinase (EC 2.7.1.26); FAD synthase (EC 2.7.7.2). Genes: NOV72_05313 (A0A2U3ID14)
  riboflavin + ATP = FMN + ADP + H(+) [RHEA:14357]
  FMN + ATP + H(+) = FAD + diphosphate [RHEA:17237]
